A KEGG organism pathway
Organism: Nonlabens sp. MB-3u-79 (Prokaryotes > Bacteria > Bacteroidota > Nonlabens)
The steps and any description are KEGG's general ones. This genome's genes are matched to them by orthology.

## Reaction sequence 1 (genes listed for only part of it)
(1) Acetyl-CoA + Oxaloacetate <=> Citrate. Citrate + CoA <=> Acetyl-CoA + H2O + Oxaloacetate (R00351, EC 2.3.3.1). Catalysed by citrate synthase: gltA (CW736_07500).
(2) Citrate <=> cis-Aconitate. Citrate <=> cis-Aconitate + H2O (R01325, EC 4.2.1.3). Catalysed by aconitate hydratase: CW736_08165.
(3) cis-Aconitate <=> Isocitrate. Isocitrate <=> cis-Aconitate + H2O (R01900, EC 4.2.1.3). Catalysed by aconitate hydratase: CW736_08165.
(4) Isocitrate => Glyoxylate. Reaction R00479. No gene is listed for this step.
(5) Acetyl-CoA + Glyoxylate => (S)-Malate. Reaction R00472 or R00473 then R10612. No gene is listed for this step.
(6) (S)-Malate <=> Oxaloacetate. (S)-Malate + NAD+ <=> Oxaloacetate + NADH + H+ (R00342, EC 1.1.1.37). Catalysed by malate dehydrogenase: mdh (CW736_01355).

## Reaction sequence 2 (genes listed for only part of it)
(1) Propanoyl-CoA => (S)-Methylmalonyl-CoA. Reaction R01859. No gene is listed for this step.
(2) (S)-Methylmalonyl-CoA => (R)-Methylmalonyl-CoA. (R)-Methylmalonyl-CoA <=> (S)-Methylmalonyl-CoA (R02765, EC 5.1.99.1). Catalysed by methylmalonyl-CoA/ethylmalonyl-CoA epimerase: mce (CW736_04145).
(3) (R)-Methylmalonyl-CoA <=> Succinyl-CoA (R00833, EC 5.4.99.2). Catalysed by methylmalonyl-CoA mutase: CW736_10955, CW736_10960.

## Further reactions
- Acetyl-CoA => Acetoacetyl-CoA. 2 Acetyl-CoA <=> CoA + Acetoacetyl-CoA (R00238, EC 2.3.1.9). Catalysed by acetyl-CoA C-acetyltransferase: CW736_09565.
- (2S)-Ethylmalonyl-CoA <=> (2R)-Ethylmalonyl-CoA (R09979, EC 5.1.99.1). Catalysed by methylmalonyl-CoA/ethylmalonyl-CoA epimerase: mce.
- Glycine => L-Serine. 5,10-Methylenetetrahydrofolate + Glycine + H2O <=> Tetrahydrofolate + L-Serine (R00945, EC 2.1.2.1). Catalysed by glycine hydroxymethyltransferase: glyA (CW736_08995).
- Glycine => Ammonia. Glycine + Tetrahydrofolate + NAD+ <=> 5,10-Methylenetetrahydrofolate + Ammonia + CO2 + NADH + H+ (R01221, EC 1.4.1.27). Catalysed by glycine cleavage system P protein (glycine dehydrogenase): gcvP (CW736_13420); dihydrolipoyl dehydrogenase: lpdA (CW736_09120), lpdA (CW736_01050); glycine cleavage system T protein (aminomethyltransferase): gcvT (CW736_09525); glycine cleavage system H protein: gcvH (CW736_02975).
- L-Glutamate => L-Glutamine. ATP + L-Glutamate + Ammonia <=> ADP + Orthophosphate + L-Glutamine (R00253, EC 6.3.1.2). Catalysed by glutamine synthetase: CW736_00205.
- Acetate => Acetyl-CoA. ATP + Acetate + CoA <=> AMP + Diphosphate + Acetyl-CoA (R00235, EC 6.2.1.1). Catalysed by acetyl-CoA synthetase: acs (CW736_01565).
- N-Formylderivatives => Formate. L-Formylkynurenine + H2O <=> Formate + L-Kynurenine (R01959, EC 3.5.1.9). Catalysed by arylformamidase: CW736_13255; arylformamidase: CW736_03640.

## Compounds on the reference map, across all species
Oxygen; CO2; Ammonia; Pyruvate; Acetyl-CoA; L-Glutamate; 2-Oxoglutarate; Hydrogen peroxide; Acetate; Oxaloacetate; Glycine; Succinate; Glyoxylate; Formate; L-Glutamine; L-Serine; Succinyl-CoA; Propanoyl-CoA; Glycerone phosphate; Butanoyl-CoA; (S)-Malate; Citrate; Glycolate; Hydroxypyruvate; 3-Phospho-D-glycerate; Oxalate; D-Glycerate; Glycolaldehyde; Isocitrate; Oxalyl-CoA; Acetoacetyl-CoA; cis-Aconitate; meso-Tartaric acid; 2-Phospho-D-glycerate; (S)-Methylmalonyl-CoA; Formyl-CoA; Crotonoyl-CoA; Pentanoyl-CoA; (R,R)-Tartaric acid; Dihydroxyfumarate; 2-Phosphoglycolate; 4-Hydroxy-2-oxoglutarate; 2-Hydroxy-3-oxopropanoate; D-Ribulose 1,5-bisphosphate; (R)-Methylmalonyl-CoA; Ethylene glycol; Mesaconate; 3-Ethylmalate; 3-Oxalomalate; 3-Propylmalate; Formyl phosphate; 2-Hydroxy-3-oxoadipate; 2-Hydroxy-3-oxosuccinate; trans-2,3-Epoxysuccinate; (R)-3-Hydroxybutanoyl-CoA; L-threo-3-Methylaspartate; L-Malyl-CoA; L-erythro-3-Methylmalyl-CoA; 2-Methylfumaryl-CoA; N-Formylderivatives; (2S)-Ethylmalonyl-CoA; (2S)-Methylsuccinyl-CoA; (2R)-Ethylmalonyl-CoA; D-Ribulose 1-phosphate

This pathway is Glyoxylate and dicarboxylate metabolism - Nonlabens sp. MB-3u-79.
KEGG pathway nob00630
Class: Metabolism > Carbohydrate metabolism

## Modules complete in this genome
- Glycine cleavage system (M00621)

## Related pathways
- Glycolysis / Gluconeogenesis; Citrate cycle (TCA cycle); Pentose phosphate pathway; Ascorbate and aldarate metabolism; Fatty acid degradation; Purine metabolism; Alanine, aspartate and glutamate metabolism; Glycine, serine and threonine metabolism; Pyruvate metabolism; Carbon fixation by Calvin cycle; Vitamin B6 metabolism; Nitrogen metabolism
